MapMan bin: Clade-specific metabolism > Brassicaceae > glucosinolate biosynthesis > secondary modifications > benzoyl-CoA ligase (BZO1)
Species: Daucus carota
Database: MapMan bin assignment (PLAZA 5.0)
Identifier: 30.1.1.10.5
Parent bin: Clade-specific metabolism > Brassicaceae > glucosinolate biosynthesis > secondary modifications

Genes assigned to this bin (1):
- DCAR_014140
